# Integrated stress response (ISR) signaling pathway - Anoplopoma fimbria (sablefish)
KEGG pathway afb04156
Organism: Anoplopoma fimbria (sablefish) (Eukaryotes > Animals > Fishes > other Teleostei)
Genes are placed on KEGG's reference pathway by orthology. The organism may not use every step.
Class: Cellular Processes > Cell growth and death

Genes:
- eif2s1b (129107079): eukaryotic translation initiation factor 2 subunit 1b [K03237]
- eif2s2 (129100345): translation initiation factor 2 subunit 2 [K03238]
- eif2b1 (129102266): translation initiation factor eIF-2B subunit alpha isoform X1 [K03239]
- eif2b5 (129113571): translation initiation factor eIF-2B subunit epsilon [K03240]
- eif2b3 (129114441): translation initiation factor eIF-2B subunit gamma [K03241]
- eif2s3 (129110673): translation initiation factor 2 subunit 3 [K03242]
- eif2b4 (129107202): translation initiation factor eIF-2B subunit delta isoform X1 [K03680]
- eif2b2 (129107325): translation initiation factor eIF-2B subunit beta [K03754]
- hspa9 (129090047): stress-70 protein, mitochondrial [K04043]
- hspd1 (129104251): 60 kDa heat shock protein, mitochondrial [K04077; EC 5.6.1.7]
- hsp90aa1.2 (129106853): heat shock protein 90, alpha (cytosolic), class A member 1, tandem duplicate 2 isoform X1 [K04079]
- hsp90aa1.1 (129106854): heat shock protein HSP 90-alpha 1 [K04079]
- hsp90ab1 (129107467): heat shock protein HSP 90-beta [K04079]
- atf4a (129095379): cyclic AMP-dependent transcription factor ATF-4 [K04374]
- atf4b (129098644): activating transcription factor 4b [K04374]
- ddit3 (129105764): DNA damage-inducible transcript 3 protein [K04452]
- 129101714: tumor necrosis factor receptor superfamily member 10B-like isoform X1 [K04722]
- 129090950: serine/threonine-protein phosphatase alpha-2 isoform-like [K06269; EC 3.1.3.16]
- 129093233: serine/threonine-protein phosphatase PP1-beta catalytic subunit [K06269; EC 3.1.3.16]
- ppp1caa (129097879): protein phosphatase 1, catalytic subunit, alpha isozyme a [K06269; EC 3.1.3.16]
- ppp1cc (129100702): serine/threonine-protein phosphatase PP1-gamma catalytic subunit A [K06269; EC 3.1.3.16]
- 129102995: serine/threonine-protein phosphatase PP1-beta catalytic subunit-like [K06269; EC 3.1.3.16]
- 129106905: serine/threonine-protein phosphatase PP1-beta catalytic subunit-like [K06269; EC 3.1.3.16]
- mtor (129099278): serine/threonine-protein kinase mTOR isoform X1 [K07203; EC 2.7.11.1]
- rptor (129095641): regulatory-associated protein of mTOR isoform X1 [K07204]
- chac2 (129091541): putative glutathione-specific gamma-glutamylcyclotransferase 2 [K07232; EC 4.3.2.7]
- 129103752: glutathione-specific gamma-glutamylcyclotransferase 1-like [K07232; EC 4.3.2.7]
- chac1 (129107289): glutathione-specific gamma-glutamylcyclotransferase 1 [K07232; EC 4.3.2.7]
- mlst8 (129091441): target of rapamycin complex subunit lst8 [K08266]
- ddit4 (129091571): DNA damage-inducible transcript 4 protein [K08270]
- 129092639: DNA damage-inducible transcript 4 protein-like [K08270]
- gabarapa (129093128): GABA(A) receptor-associated protein a [K08341]
- 129100969: gamma-aminobutyric acid receptor-associated protein-like 2 [K08341]
- gabarapl2 (129108062): gamma-aminobutyric acid receptor-associated protein-like 2 [K08341]
- zgc:92606 (129109586): gamma-aminobutyric acid receptor-associated protein-like 1 [K08341]
- lonp1 (129089398): lon protease homolog, mitochondrial [K08675; EC 3.4.21.53]
- eif2ak3 (129103062): LOW QUALITY PROTEIN: eukaryotic translation initiation factor 2-alpha kinase 3 [K08860; EC 2.7.11.1]
- atf3 (129107158): cyclic AMP-dependent transcription factor ATF-3 [K09032]
- atf5b (129093544): uncharacterized protein atf5b [K09044]
- hspa5 (129102232): endoplasmic reticulum chaperone BiP [K09490; EC 5.6.1.10]
- telo2 (129091163): LOW QUALITY PROTEIN: telomere length regulation protein TEL2 homolog [K11137]
- akt1s1 (129098640): uncharacterized protein akt1s1 [K16184]
- eif2ak1 (129091243): eukaryotic translation initiation factor 2-alpha kinase 1 isoform X1 [K16194; EC 2.7.11.1]
- eif2ak2 (129092304): interferon-induced, double-stranded RNA-activated protein kinase [K16195; EC 2.7.11.1]
- 129092306: interferon-induced, double-stranded RNA-activated protein kinase-like [K16195; EC 2.7.11.1]
- 129092307: interferon-induced, double-stranded RNA-activated protein kinase-like [K16195; EC 2.7.11.1]
- eif2ak4 (129102997): eIF-2-alpha kinase GCN2 [K16196; EC 2.7.11.1]
- ppp1r15b (129105279): protein phosphatase 1 regulatory subunit 15B [K17558]
- ppp1r15b (129108428): protein phosphatase 1 regulatory subunit 15B [K17558]
- trib3 (129105636): tribbles homolog 3 [K19518]
- 129097111: growth factor receptor-bound protein 10-like isoform X1 [K20064]
- grb10b (129109123): growth factor receptor-bound protein 10 isoform X1 [K20064]
- si:dkeyp-97e7.9 (129105638): DEP domain-containing mTOR-interacting protein [K20402]
- deptor (129109631): DEP domain-containing mTOR-interacting protein [K20402]
- tti1 (129099725): TELO2-interacting protein 1 homolog [K20403]
- fgf21 (129091798): fibroblast growth factor 21 [K22429]
- chchd2 (129093325): coiled-coil-helix-coiled-coil-helix domain-containing protein 2 [K22758]
- chchd10 (129102675): coiled-coil-helix-coiled-coil-helix domain-containing protein 10 [K22759]
- oma1 (129094815): metalloendopeptidase OMA1, mitochondrial [K23010; EC 3.4.24.-]
